Path2Models BMID000000140447: genome-scale metabolic model of Photorhabdus asymbiotica subsp. asymbiotica (strain ATCC 43949 / 3105-77)
Generated automatically from KEGG and MetaCyc with the SuBliMinaL Toolbox for the Path2Models project (PMID 24180668). The file also holds 1958 placeholder transport steps without genes, one for each metabolite, which are not listed.

The model has 2047 reactions, 3855 metabolites and 1658 genes. Metabolites by compartment: intracellular 1911, extracellular 1911, biomass 33.
The model assigns no subsystems; reactions are grouped by the KEGG pathway of their KEGG reaction, so a group may be only a fragment of its pathway. Arrows are two-way because the pipeline did not curate directions.

Subsystems (reactions, genes):
- Reactions with no subsystem: 785, 543
- Purine metabolism: 98, 132
- Pyrimidine metabolism: 80, 87
- Arginine and proline metabolism: 55, 75
- Porphyrin and chlorophyll metabolism: 53, 68
- Amino sugar and nucleotide sugar metabolism: 46, 62
- Glycolysis / Gluconeogenesis: 44, 63
- Fatty acid biosynthesis: 44, 19
- Cysteine and methionine metabolism: 41, 53
- Pyruvate metabolism: 38, 69
- Glycine, serine and threonine metabolism: 35, 61
- Fatty acid degradation: 35, 20
- Phenylalanine, tyrosine and tryptophan biosynthesis: 31, 43
- Alanine, aspartate and glutamate metabolism: 30, 57
- Glyoxylate and dicarboxylate metabolism: 29, 48
- Folate biosynthesis: 29, 28
- Carbon fixation pathways in prokaryotes: 28, 65
- Methane metabolism: 27, 62
- Valine, leucine and isoleucine degradation: 27, 18
- Propanoate metabolism: 27, 34
- Ubiquinone and other terpenoid-quinone biosynthesis: 27, 32
- One carbon pool by folate: 27, 24
- Aminoacyl-tRNA biosynthesis: 27, 55
- Glycerophospholipid metabolism: 26, 43
- Phenylalanine metabolism: 26, 33
- Pentose phosphate pathway: 25, 42
- Citrate cycle (TCA cycle): 25, 38
- Fatty acid elongation: 25, 16
- Nicotinate and nicotinamide metabolism: 25, 35
- Valine, leucine and isoleucine biosynthesis: 24, 26
- Vitamin B6 metabolism: 24, 16
- Butanoate metabolism: 21, 36
- Terpenoid backbone biosynthesis: 21, 28
- Carbon fixation in photosynthetic organisms: 20, 35
- Starch and sucrose metabolism: 20, 21
- Pantothenate and CoA biosynthesis: 20, 36
- Histidine metabolism: 20, 29
- Lipopolysaccharide biosynthesis: 20, 28
- Galactose metabolism: 18, 21
- Tyrosine metabolism: 18, 24
- Biotin metabolism: 18, 20
- Fructose and mannose metabolism: 17, 27
- Glutathione metabolism: 17, 23
- Sulfur metabolism: 16, 29
- Lysine biosynthesis: 16, 30
- Inositol phosphate metabolism: 15, 15
- Peptidoglycan biosynthesis: 14, 22
- Benzoate degradation: 13, 20
- Selenocompound metabolism: 13, 18
- Biosynthesis of unsaturated fatty acids: 12, 19
- Nitrogen metabolism: 12, 22
- Thiamine metabolism: 12, 15
- Riboflavin metabolism: 12, 18
- Glycerolipid metabolism: 11, 17
- beta-Alanine metabolism: 11, 14
- Pentose and glucuronate interconversions: 9, 12
- alpha-Linolenic acid metabolism: 9, 7
- Cyanoamino acid metabolism: 8, 16
- Dioxin degradation: 8, 11
- Tryptophan metabolism: 7, 7
- D-Glutamine and D-glutamate metabolism: 7, 19
- Xylene degradation: 7, 10
- Streptomycin biosynthesis: 7, 13
- Steroid degradation: 7, 0
- Lysine degradation: 6, 9
- Aminobenzoate degradation: 6, 8
- Taurine and hypotaurine metabolism: 6, 13
- Biosynthesis of 12-, 14- and 16-membered macrolides: 6, 0
- C5-Branched dibasic acid metabolism: 5, 13
- Lipoic acid metabolism: 5, 2
- Geraniol degradation: 4, 4
- Styrene degradation: 4, 5
- Chloroalkane and chloroalkene degradation: 4, 5
- Ascorbate and aldarate metabolism: 3, 6
- Biosynthesis of siderophore group nonribosomal peptides: 3, 6
- Glucosinolate biosynthesis: 3, 4
- Caprolactam degradation: 3, 6
- Butirosin and neomycin biosynthesis: 3, 3
- Retinol metabolism: 3, 2
- Phosphonate and phosphinate metabolism: 3, 2
- Synthesis and degradation of ketone bodies: 2, 1
- Novobiocin biosynthesis: 2, 7
- Isoquinoline alkaloid biosynthesis: 2, 4
- Phenylpropanoid biosynthesis: 2, 1
- Tropane, piperidine and pyridine alkaloid biosynthesis: 2, 4
- Chlorocyclohexane and chlorobenzene degradation: 2, 2
- D-Alanine metabolism: 2, 6
- Polyketide sugar unit biosynthesis: 2, 6
- Toluene degradation: 2, 3
- Naphthalene degradation: 2, 3
- Ethylbenzene degradation: 2, 4
- Limonene and pinene degradation: 2, 2
- Glycosphingolipid biosynthesis - ganglio series: 2, 1
- Glycosaminoglycan degradation: 2, 1
- Atrazine degradation: 1, 6
- Benzoxazinoid biosynthesis: 1, 2
- Biosynthesis of vancomycin group antibiotics: 1, 2
- Tetracycline biosynthesis: 1, 5
- Aflatoxin biosynthesis: 1, 5
- Biosynthesis of type II polyketide products: 1, 1
- Arachidonic acid metabolism: 1, 1
- Zeatin biosynthesis: 1, 1
- Penicillin and cephalosporin biosynthesis: 1, 1
- Biosynthesis of ansamycins: 1, 2
- Polycyclic aromatic hydrocarbon degradation: 1, 0

Biomass reaction BIOMASS_REACTION: glycine + L-tyrosine zwitterion + L-aspartate(1-) + L-lysinium(1+) + L-threonine zwitterion + L-isoleucine zwitterion + L-leucine zwitterion + L-valine zwitterion + L-argininium(1+) + L-asparagine zwitterion + glutamate(1-) + L-glutamine zwitterion + L-proline + L-histidine zwitterion + L-alanine zwitterion + L-serine + L-cysteine zwitterion + L-methionine zwitterion + L-phenylalanine + L-tryptophan zwitterion + AMP + GMP(3-) + CMP + UMP(2-) + dAMP + dGMP(2-) + dCMP(2-) + dTMP + glycogen + ATP => ADP + phosphate + biomass